Organism: Nonlabens agnitus. Proteins placed by automatic annotation (unreviewed entries).

Sub-pathway: 5-aminolevulinate from L-glutamyl-tRNA(Glu)
Step 1 of 2: glutamyl-tRNA reductase (EC 1.2.1.70). Genes: hemA (BST86_12375, A0A2S9WWJ7)
  (S)-4-amino-5-oxopentanoate + tRNA(Glu) + NADP(+) = L-glutamyl-tRNA(Glu) + NADPH + H(+) [RHEA:12344]
Step 2 of 2: glutamate-1-semialdehyde 2,1-aminomutase (EC 5.4.3.8). Genes: hemL (BST86_08025, A0A2S9WU96)
  (S)-4-amino-5-oxopentanoate = 5-aminolevulinate [RHEA:14265]

Sub-pathway: coproporphyrinogen-III from 5-aminolevulinate
Step 1 of 4: porphobilinogen synthase (EC 4.2.1.24). Genes: BST86_12295 (A0A2S9WWG0)
  2 5-aminolevulinate = porphobilinogen + 2 H2O + H(+) [RHEA:24064]
Step 4 of 4: uroporphyrinogen decarboxylase (EC 4.1.1.37). Genes: hemE (BST86_10850, A0A2S9WVQ7)
  uroporphyrinogen III + 4 H(+) = coproporphyrinogen III + 4 CO2 [RHEA:19865]

Pathway: protoporphyrin-IX biosynthesis (porphyrin-containing compound metabolism) in Nonlabens agnitus.
